Arginine and proline metabolism - Brevundimonas bullata
KEGG pathway bbul00330
Organism: Brevundimonas bullata (Prokaryotes > Bacteria > Alphaproteobacteria > Brevundimonas)
Genes are placed on KEGG's reference pathway by orthology. The organism may not use every step.
Class: Metabolism > Amino acid metabolism

[Proline biosynthesis, glutamate => proline (module M00015, complete in this genome)]
1. L-Glutamate => L-Glutamyl 5-phosphate. ATP + L-Glutamate <=> ADP + L-Glutamyl 5-phosphate (R00239, EC 2.7.2.11). Catalysed by glutamate 5-kinase: proB (U0030_16705).
2. L-Glutamyl 5-phosphate => L-Glutamate 5-semialdehyde. L-Glutamate 5-semialdehyde + Orthophosphate + NADP+ <=> L-Glutamyl 5-phosphate + NADPH + H+ (R03313, EC 1.2.1.41). Catalysed by glutamate-5-semialdehyde dehydrogenase: U0030_16700.
3. L-Glutamate 5-semialdehyde <=> (S)-1-Pyrroline-5-carboxylate. L-Glutamate 5-semialdehyde <=> (S)-1-Pyrroline-5-carboxylate + H2O (R03314). Non-enzymatic.
4. (S)-1-Pyrroline-5-carboxylate <=> L-Proline. L-Proline + NADP+ <=> (S)-1-Pyrroline-5-carboxylate + NADPH + H+ (R01251, EC 1.5.1.2). Catalysed by pyrroline-5-carboxylate reductase: U0030_11275.

[Proline degradation, proline => glutamate (module M00970, complete in this genome)]
1. L-Proline => (S)-1-Pyrroline-5-carboxylate. L-Proline + Quinone <=> (S)-1-Pyrroline-5-carboxylate + Hydroquinone (R01253, EC 1.5.5.2). Catalysed by RHH-type transcriptional regulator, proline utilization regulon repressor / proline dehydrogenase / delta 1-pyrroline-5-carboxylate dehydrogenase: putA (U0030_00460).
2. (S)-1-Pyrroline-5-carboxylate <=> L-Glutamate 5-semialdehyde. L-Glutamate 5-semialdehyde <=> (S)-1-Pyrroline-5-carboxylate + H2O (R03314). Non-enzymatic.
3. L-Glutamate 5-semialdehyde => L-Glutamate. L-Glutamate 5-semialdehyde + NADP+ + H2O <=> L-Glutamate + NADPH + H+ (R13148, EC 1.2.1.88). Catalysed by RHH-type transcriptional regulator, proline utilization regulon repressor / proline dehydrogenase / delta 1-pyrroline-5-carboxylate dehydrogenase: putA.

[Arginine succinyltransferase pathway, arginine => glutamate (module M00879, partly present)]
1. L-Arginine => N2-Succinyl-L-arginine. Succinyl-CoA + L-Arginine <=> CoA + N2-Succinyl-L-arginine (R00832, EC 2.3.1.109). Catalysed by arginine N-succinyltransferase: U0030_10165.
2. N2-Succinyl-L-arginine => N2-Succinyl-L-ornithine. N2-Succinyl-L-arginine + 2 H2O <=> N2-Succinyl-L-ornithine + CO2 + 2 Ammonia (R04189, EC 3.5.3.23). Catalysed by succinylarginine dihydrolase: astB (U0030_10180).
3. N2-Succinyl-L-ornithine => N-Succinyl-L-glutamate 5-semialdehyde. Reaction R04217. No gene is listed for this step.
4. N-Succinyl-L-glutamate 5-semialdehyde => N-Succinyl-L-glutamate. N-Succinyl-L-glutamate 5-semialdehyde + NAD+ + H2O <=> N-Succinyl-L-glutamate + NADH + H+ (R05049, EC 1.2.1.71). Catalysed by succinylglutamic semialdehyde dehydrogenase: astD (U0030_10170).
5. N-Succinyl-L-glutamate => L-Glutamate. Reaction R00411. No gene is listed for this step.

[Further reactions]
- N4-Acetylaminobutanal => 4-Acetamidobutanoate. N4-Acetylaminobutanal + NAD+ + H2O <=> 4-Acetamidobutanoate + NADH + H+ (R05050, EC 1.2.1.3). Catalysed by aldehyde dehydrogenase (NAD+): U0030_05985.
- (S)-1-Pyrroline-5-carboxylate <=> L-Proline. L-Proline + NAD+ <=> (S)-1-Pyrroline-5-carboxylate + NADH + H+ (R01248, EC 1.5.1.2). Catalysed by pyrroline-5-carboxylate reductase: U0030_11275.
- L-Ornithine => Putrescine. L-Ornithine <=> Putrescine + CO2 (R00670, EC 4.1.1.17). Catalysed by ornithine decarboxylase: U0030_00425.
- 4-Guanidinobutanamide => 4-Guanidinobutanoate. 4-Guanidinobutanamide + H2O <=> 4-Guanidinobutanoate + Ammonia (R03180, EC 3.5.1.4). Catalysed by amidase: U0030_03880.
- Agmatine => N-Carbamoylputrescine. Agmatine + H2O <=> N-Carbamoylputrescine + Ammonia (R01416, EC 3.5.3.12). Catalysed by agmatine deiminase: U0030_00385.
- N-Carbamoylputrescine => Putrescine. N-Carbamoylputrescine + H2O <=> Putrescine + CO2 + Ammonia (R01152, EC 3.5.1.53). Catalysed by N-carbamoylputrescine amidase: aguB (U0030_00395).
- 4-Aminobutyraldehyde => 4-Aminobutanoate. 4-Aminobutyraldehyde + NADP+ + H2O <=> 4-Aminobutanoate + NADPH + H+ (R01986, EC 1.2.1.3). Catalysed by aldehyde dehydrogenase (NAD+): U0030_05985.
- 4-Aminobutyraldehyde => 4-Aminobutanoate. 4-Aminobutyraldehyde + NAD+ + H2O <=> 4-Aminobutanoate + NADH + H+ (R02549, EC 1.2.1.3). Catalysed by aldehyde dehydrogenase (NAD+): U0030_05985.
- Agmatine => N1-[(S)-3-amino-3-carboxypropyl]agmatine. N1-[(S)-3-amino-3-carboxypropyl]agmatine + NADP+ + H2O <=> Agmatine + L-Aspartate 4-semialdehyde + NADPH + H+ (R13291, EC 1.5.1.55). Catalysed by carboxyaminopropylagmatine dehydrogenase: U0030_00930.
- N1-[(S)-3-amino-3-carboxypropyl]agmatine => N1-(3-Aminopropyl)agmatine. N1-[(S)-3-amino-3-carboxypropyl]agmatine <=> N1-(3-Aminopropyl)agmatine + CO2 (R13284, EC 4.1.1.127). Catalysed by carboxyaminopropylagmatine decarboxylase: U0030_00935.
- Creatinine <=> Creatine. Creatinine + H2O <=> Creatine (R01884, EC 3.5.2.10). Catalysed by creatinine amidohydrolase: U0030_16095.
- L-Glutamate 5-semialdehyde => L-Glutamate. L-Glutamate 5-semialdehyde + NAD+ + H2O <=> L-Glutamate + NADH + H+ (R00245, EC 1.2.1.88). Catalysed by RHH-type transcriptional regulator, proline utilization regulon repressor / proline dehydrogenase / delta 1-pyrroline-5-carboxylate dehydrogenase: putA.
- (S)-1-Pyrroline-5-carboxylate => L-Glutamate. (S)-1-Pyrroline-5-carboxylate + NAD+ + 2 H2O <=> L-Glutamate + NADH + H+ (R00707, EC 1.2.1.88). Catalysed by RHH-type transcriptional regulator, proline utilization regulon repressor / proline dehydrogenase / delta 1-pyrroline-5-carboxylate dehydrogenase: putA.
- L-1-Pyrroline-3-hydroxy-5-carboxylate => Hydroxyproline. Hydroxyproline + NAD+ <=> L-1-Pyrroline-3-hydroxy-5-carboxylate + NADH + H+ (R03291, EC 1.5.1.2). Catalysed by pyrroline-5-carboxylate reductase: U0030_11275.
- L-1-Pyrroline-3-hydroxy-5-carboxylate => Hydroxyproline. Hydroxyproline + NADP+ <=> L-1-Pyrroline-3-hydroxy-5-carboxylate + NADPH + H+ (R03293, EC 1.5.1.2). Catalysed by pyrroline-5-carboxylate reductase: U0030_11275.
- L-4-Hydroxyglutamate semialdehyde => L-erythro-4-Hydroxyglutamate. L-erythro-4-Hydroxyglutamate + NADH + H+ <=> L-4-Hydroxyglutamate semialdehyde + NAD+ + H2O (R05051, EC 1.2.1.88). Catalysed by RHH-type transcriptional regulator, proline utilization regulon repressor / proline dehydrogenase / delta 1-pyrroline-5-carboxylate dehydrogenase: putA.
- L-erythro-4-Hydroxyglutamate => (4R)-4-Hydroxy-2-oxoglutarate. L-erythro-4-Hydroxyglutamate + 2-Oxoglutarate <=> (4R)-4-Hydroxy-2-oxoglutarate + L-Glutamate (R05052, EC 2.6.1.1). Catalysed by aspartate aminotransferase: U0030_09810.
- L-erythro-4-Hydroxyglutamate => (4R)-4-Hydroxy-2-oxoglutarate. D-Aspartate + (4R)-4-Hydroxy-2-oxoglutarate <=> Oxaloacetate + L-erythro-4-Hydroxyglutamate (R05053, EC 2.6.1.21). Catalysed by D-alanine transaminase: U0030_08505.
- L-1-Pyrroline-3-hydroxy-5-carboxylate => L-erythro-4-Hydroxyglutamate. L-1-Pyrroline-3-hydroxy-5-carboxylate + NAD+ + 2 H2O <=> L-erythro-4-Hydroxyglutamate + NADH + H+ (R04444, EC 1.2.1.88). Catalysed by RHH-type transcriptional regulator, proline utilization regulon repressor / proline dehydrogenase / delta 1-pyrroline-5-carboxylate dehydrogenase: putA.
- L-1-Pyrroline-3-hydroxy-5-carboxylate => L-erythro-4-Hydroxyglutamate. L-1-Pyrroline-3-hydroxy-5-carboxylate + NADP+ + 2 H2O <=> L-erythro-4-Hydroxyglutamate + NADPH + H+ (R04445, EC 1.2.1.88). Catalysed by RHH-type transcriptional regulator, proline utilization regulon repressor / proline dehydrogenase / delta 1-pyrroline-5-carboxylate dehydrogenase: putA.
- Peptide => L-Proline. Peptide + H2O <=> L-Proline + Peptide (R00135, EC 3.4.11.5). Catalysed by proline iminopeptidase: pip (U0030_09770).

[Modules complete in this genome]
- Proline biosynthesis, glutamate => proline (M00015)
- Proline degradation, proline => glutamate (M00970)
